Organism: Bacterioplanes sanyensis. Proteins placed by automatic annotation (unreviewed entries).

Sub-pathway: spermidine from putrescine
Step 1 of 1: spermidine synthase (EC 2.5.1.16). Genes: speE (CHH28_05430, A0A222FHC0)
  S-adenosyl 3-(methylsulfanyl)propylamine + putrescine = S-methyl-5'-thioadenosine + spermidine + H(+) [RHEA:12721]

Pathway: spermidine biosynthesis (amine and polyamine biosynthesis) in Bacterioplanes sanyensis.
